Organism: Candidatus Nanopelagicus hibericus. Proteins placed by automatic annotation (unreviewed entries).

Sub-pathway: UMP from uracil
Step 1 of 1: uracil phosphoribosyltransferase (EC 2.4.2.9). Genes: upp (B1s21160_05955, A0A249KAP2)
  UMP + diphosphate = 5-phospho-alpha-D-ribose 1-diphosphate + uracil [RHEA:13017]

Pathway: UMP biosynthesis via salvage pathway (pyrimidine metabolism) in Candidatus Nanopelagicus hibericus.
